S-adenosylmethioninamine biosynthesis in Metschnikowia pulcherrima

Class: Amine and polyamine biosynthesis. Proteins placed by automatic annotation (unreviewed entries).

Other members. Genes: HF325_002448 (A0A8H7GWV5)
